Nucleotide interconversion in Streptococcus sp I P16
Subsystem of AGORA2 Streptococcus sp I P16, a genome-scale metabolic model of Streptococcus sp I P16, version 2.01. It holds 51 reactions and 27 genes.

- 2,3-cyclic UMP(1-) + H2O → 3-UMP(2-) + H+ in the cytosol. 2,3-Cyclic UMP 3-nucleotidohydrolase (EC 3.1.4.16), encoded by 1156433.4.peg.92. MetaNetX MNXR34.
- 2,3-Cyclic CMP + H2O → 3-cmp + H+ in the cytosol. 2,3-Cyclic CMP 3-nucleotidohydrolase (EC 3.1.4.16), encoded by 1156433.4.peg.92. MetaNetX MNXR35.
- 2,3-Cyclic AMP + H2O → 3-AMP(2-) + H+ in the cytosol. 2,3-Cyclic AMP 3-nucleotidohydrolase (EC 3.1.4.16), encoded by 1156433.4.peg.92. MetaNetX MNXR36.
- 2,3-Cyclic GMP + H2O → 3-GMP + H+ in the cytosol. 2,3-Cyclic GMP 3-nucleotidohydrolase (EC 3.1.4.16), encoded by 1156433.4.peg.92. MetaNetX MNXR37.
- AMP + ATP ⇌ 2 ADP in the cytosol. Adenylate Kinase (EC 2.7.4.3), encoded by 1156433.4.peg.1954. Rhea 12976; KEGG R00127; MetaNetX MNXR95450.
- ATP → 3,5-cyclic AMP(1-) + Diphosphate in the cytosol. Adenylate Cyclase (EC 4.6.1.1), encoded by 1156433.4.peg.762. Rhea 15392; KEGG R00089; MetaNetX MNXR95444.
- ADPribose + H2O → AMP + 2 H+ + alpha-D-Ribose 5-phosphate in the cytosol. ADPribose Diphosphatase (EC 3.6.1.13), encoded by 1156433.4.peg.432. MetaNetX MNXR95480.
- H2O + adenosine 3,5-bismonophosphate(4-) → AMP + phosphate in the cytosol. 3, 5-Bisphosphate Nucleotidase (EC 3.1.3.7, 3.1.3.97), no gene assigned. Rhea 10043; KEGG R00188; MetaNetX MNXR96321.
- ATP + Cytidine → ADP + CMP + H+ in the cytosol. ATPcytidine 5-Phosphotransferase (EC 2.7.1.213, 2.7.1.48), encoded by 1156433.4.peg.590. Rhea 24677; KEGG R00513; MetaNetX MNXR97041.
- Cytidine + GTP → CMP + GDP + H+ in the cytosol. cytidine kinase (GTP) (EC 2.7.1.213, 2.7.1.48), encoded by 1156433.4.peg.590. Rhea 28165; KEGG R00517; MetaNetX MNXR97042.
- Cytidine + ITP(3-) → CMP + H+ + IDP(3-) in the cytosol. ITPcytidine 5-phosphotransferase (EC 2.7.4.14), encoded by 1156433.4.peg.1073. MetaNetX MNXR73711.
- ATP + CMP ⇌ ADP + CDP in the cytosol. Cytidylate Kinase (CMP) (EC 2.7.4.14, 2.7.4.25), encoded by 1156433.4.peg.1073. Rhea 11603; KEGG R00512; MetaNetX MNXR97047.
- CDP + Reduced thioredoxin → dCDP + H2O + Oxidized thioredoxin in the cytosol. Ribonucleoside-Diphosphate Reductase (CDP) (EC 1.17.4.1), encoded by 1156433.4.peg.502 and 1156433.4.peg.1763 and 1156433.4.peg.501. KEGG R02024; MetaNetX MNXR104064.
- ATP + dCMP ⇌ ADP + dCDP in the cytosol. Cytidylate Kinase (dCMP) (EC 2.7.4.13, 2.7.4.14, 2.7.4.25), encoded by 1156433.4.peg.1073. Rhea 25097; KEGG R01665; MetaNetX MNXR97053.
- ATP + dGMP ⇌ ADP + dGDP in the cytosol. Deoxyguanylate Kinase (dGMP:ATP) (EC 2.7.4.12, 2.7.4.13, 2.7.4.8), encoded by 1156433.4.peg.285. Rhea 12700; KEGG R02090; MetaNetX MNXR97320.
- ATP + Deoxyuridine → ADP + dUMP + H+ in the cytosol. Deoxyuridine Kinase (ATP:Deoxyuridine) (EC 2.7.1.145, 2.7.1.21), encoded by 1156433.4.peg.828. Rhea 28209; KEGG R02099; MetaNetX MNXR97817.
- dUMP + 5,10-Methylenetetrahydrofolate → 7,8-Dihydrofolate + dTMP in the cytosol. Thymidylate Synthase (EC 2.1.1.45), encoded by 1156433.4.peg.864. KEGG R02101; MetaNetX MNXR104889.
- ATP + dTMP → ADP + dTDP in the cytosol. DTMP Kinase (EC 2.7.4.12, 2.7.4.13, 2.7.4.9), encoded by 1156433.4.peg.1298. Rhea 13520; KEGG R02094; MetaNetX MNXR97804.
- ATP + dTDP ⇌ ADP + dTTP in the cytosol. Nucleoside-Diphosphate Kinase (ATP:dTDP) (EC 2.7.4.6), no gene assigned. Rhea 27685; KEGG R02093; MetaNetX MNXR101937.
- ATP + dUMP ⇌ ADP + dUDP in the cytosol. ATP:dUMP Phosphotransferase (EC 3.2.1.18), encoded by 1156433.4.peg.1277. MetaNetX MNXR70065.
- Deoxyuridine + phosphate ⇌ 2-Deoxy-D-ribose 1-phosphate + uracil in the cytosol. Deoxyuridine Phosphorylase (EC 2.4.2.1, 2.4.2.2, 2.4.2.3, 2.4.2.4), encoded by 1156433.4.peg.1116 or (1156433.4.peg.708 or 1156433.4.peg.706). Rhea 22827; KEGG R02484; MetaNetX MNXR97818.
- H2O + Hypoxanthine + NAD+ → H+ + NADH + Xanthine in the cytosol. hypoxanthine dehydrogenase (EC 1.17.1.4), encoded by 1156433.4.peg.1913 or 1156433.4.peg.1664. Rhea 24673; KEGG R01768; MetaNetX MNXR100747.
- phosphate + xanthosine ⇌ alpha-D-Ribose 1-phosphate + Xanthine in the cytosol. Purine-Nucleoside Phosphorylase (Xanthosine) (EC 2.4.2.-, 2.4.2.1), encoded by 1156433.4.peg.708 or 1156433.4.peg.706. Rhea 27641; KEGG R02297; MetaNetX MNXR103349.
- Adenosine + phosphate ⇌ Adenine + alpha-D-Ribose 1-phosphate in the cytosol. Purine-Nucleoside Phosphorylase (Adenosine) (EC 2.4.2.1), encoded by 1156433.4.peg.708 or 1156433.4.peg.706. Rhea 27645; KEGG R01561; MetaNetX MNXR103343.
- ATP + GDP ⇌ ADP + GTP in the cytosol. Nucleoside-Diphosphate Kinase (ATP:GDP) (EC 2.7.4.6), no gene assigned. Rhea 27689; KEGG R00330; MetaNetX MNXR96119.
- ATP + UDP ⇌ ADP + UTP in the cytosol. Nucleoside-Diphosphate Kinase (ATP:UDP) (EC 2.7.4.6), no gene assigned. Rhea 25101; KEGG R00156; MetaNetX MNXR101935.
- Cytidine + UTP → CMP + H+ + UDP in the cytosol. UTPcytidine 5-phosphotransferase (EC 2.7.1.48), encoded by 1156433.4.peg.590. MetaNetX MNXR73672.
- Reduced thioredoxin + UTP → dUTP + H2O + Oxidized thioredoxin in the cytosol. ribonucleoside-triphosphate reductase (UTP) (EC 1.17.4.2), encoded by 1156433.4.peg.1917. KEGG R02023; MetaNetX MNXR104079.
- dAMP(2-) + H2O → 2-deoxyadenosine + phosphate in the cytosol. 5-Nucleotidase (dAMP) (EC 3.1.3.5, 3.1.3.89), encoded by 1156433.4.peg.1253. Rhea 29374; KEGG R02088; MetaNetX MNXR102036.
- 2-deoxyadenosine + H2O + H+ → Deoxyinosine + Ammonium in the cytosol. Deoxyadenosine Deaminase (EC 3.5.4.4), encoded by 1156433.4.peg.647. Rhea 28193; KEGG R02556; MetaNetX MNXR97076.
- AMP + H2O → Adenosine + phosphate in the cytosol. 5-Nucleotidase (AMP) (EC 3.1.3.5), encoded by 1156433.4.peg.1253. Rhea 29378; KEGG R00183; MetaNetX MNXR102037.
- dGMP + H2O → Deoxyguanosine + phosphate in the cytosol. 5-Nucleotidase (dGMP) (EC 3.1.3.5, 3.1.3.89), encoded by 1156433.4.peg.1253. Rhea 29382; KEGG R01968; MetaNetX MNXR102038.
- ADP + Reduced thioredoxin → dADP + H2O + Oxidized thioredoxin in the cytosol. Ribonucleoside-Diphosphate Reductase (ADP) (EC 1.17.4.1), encoded by 1156433.4.peg.502 and 1156433.4.peg.1763 and 1156433.4.peg.501. KEGG R02017; MetaNetX MNXR104060.
- dATP + GMP ⇌ dADP + GDP in the cytosol. guanylate kinase (GMPdATP) (EC 2.7.4.8), encoded by 1156433.4.peg.285. MetaNetX MNXR69139.
- ATP + dAMP(2-) ⇌ ADP + dADP in the cytosol. ATP:AMP Phosphotransferase Ec:2.7.4.11, encoded by 1156433.4.peg.1954. MetaNetX MNXR68634.
- GDP + Reduced thioredoxin → dGDP + H2O + Oxidized thioredoxin in the cytosol. Ribonucleoside-Diphosphate Reductase (GDP) (EC 1.17.4.1), encoded by 1156433.4.peg.502 and 1156433.4.peg.1763 and 1156433.4.peg.501. KEGG R02019; MetaNetX MNXR104062.
- Reduced thioredoxin + UDP → dUDP + H2O + Oxidized thioredoxin in the cytosol. Ribonucleoside-Diphosphate Reductase (UDP) (EC 1.17.4.1), encoded by 1156433.4.peg.502 and 1156433.4.peg.1763 and 1156433.4.peg.501. KEGG R02018; MetaNetX MNXR104066.
- ATP + Reduced thioredoxin → dATP + H2O + Oxidized thioredoxin in the cytosol. ribonucleoside-triphosphate reductase (ATP) (EC 1.17.4.2), encoded by 1156433.4.peg.1917. KEGG R02014; MetaNetX MNXR104070.
- GTP + Reduced thioredoxin → dGTP + H2O + Oxidized thioredoxin in the cytosol. ribonucleoside-triphosphate reductase (GTP) (EC 1.17.4.2), encoded by 1156433.4.peg.1917. KEGG R02020; MetaNetX MNXR104073.
- dGTP + H2O → Deoxyguanosine + triphosphate(5-) in the cytosol. Nucleoside triphosphate tripolyhydrolase (EC 3.1.5.1), encoded by 1156433.4.peg.1193. MetaNetX MNXR69563.
- AMP + triphosphate(5-) ⇌ ADP + Diphosphate in the cytosol. adenylate kinase (Inorganic triphosphate) (EC 2.7.4.3), encoded by 1156433.4.peg.1954. MetaNetX MNXR480.
- CTP + Reduced thioredoxin → dCTP + H2O + Oxidized thioredoxin in the cytosol. ribonucleoside-triphosphate reductase (CTP) (EC 1.17.4.2), encoded by 1156433.4.peg.1917. KEGG R02022; MetaNetX MNXR104076.
- ATP + Thymidine → ADP + dTMP + H+ in the cytosol. Thymidine Kinase (ATP:Thymidine) (EC 2.7.1.145, 2.7.1.21), encoded by 1156433.4.peg.828. KEGG R01567; MetaNetX MNXR104885.
- ATP + UMP ⇌ ADP + UDP in the cytosol. UMP Kinase (EC 2.7.4.14, 2.7.4.22, 2.7.4.4), encoded by 1156433.4.peg.1277. KEGG R00158; MetaNetX MNXR105118.
- L-aspartate + GTP + IMP → N6-(1,2-Dicarboxyethyl)-AMP + GDP + 2 H+ + phosphate in the cytosol. Adenylosuccinate Synthase (EC 6.3.4.4), encoded by 1156433.4.peg.1691. Rhea 15756; KEGG R01135; MetaNetX MNXR95495.
- ATP + GMP ⇌ ADP + GDP in the cytosol. Guanylate Kinase (GMP:ATP) (EC 2.7.4.8), encoded by 1156433.4.peg.285. Rhea 20783; KEGG R00332; MetaNetX MNXR100144.
- GMP + 2 H+ + NADPH → IMP + NADP+ + Ammonium in the cytosol. GMP Reductase (EC 1.7.1.7), encoded by 1156433.4.peg.833. Rhea 17188; KEGG R01134; MetaNetX MNXR100382.
- H2O + IMP + NAD+ → H+ + NADH + Xanthosine 5-phosphate in the cytosol. IMP Dehydrogenase (EC 1.1.1.205), encoded by 1156433.4.peg.1809. Rhea 11711; KEGG R01130; MetaNetX MNXR100830.
- ATP + L-glutamine + H2O + Xanthosine 5-phosphate → AMP + L-glutamate + GMP + 2 H+ + Diphosphate in the cytosol. GMP Synthase (EC 6.3.5.2), encoded by 1156433.4.peg.804. Rhea 11683; KEGG R01231; MetaNetX MNXR100384.
- GMP + H2O → Guanosine + phosphate in the cytosol. 5-Nucleotidase (GMP) (EC 3.1.3.5), encoded by 1156433.4.peg.1253. Rhea 27717; KEGG R01227; MetaNetX MNXR100381.
- H2O + Xanthosine 5-phosphate → phosphate + xanthosine in the cytosol. 5-Nucleotidase (XMP) (EC 3.1.3.5), encoded by 1156433.4.peg.1253. Rhea 28533; KEGG R02719; MetaNetX MNXR102029.

Genes: 1156433.4.peg.92, 1156433.4.peg.1954, 1156433.4.peg.762, 1156433.4.peg.432, 1156433.4.peg.1691, 1156433.4.peg.590, 1156433.4.peg.1073, 1156433.4.peg.647, 1156433.4.peg.285, 1156433.4.peg.1298, 1156433.4.peg.828, 1156433.4.peg.1116, 1156433.4.peg.708, 1156433.4.peg.706, 1156433.4.peg.833, 1156433.4.peg.804, 1156433.4.peg.1913, 1156433.4.peg.1664, 1156433.4.peg.1809, 1156433.4.peg.1253, 1156433.4.peg.1193, 1156433.4.peg.502, 1156433.4.peg.1763, 1156433.4.peg.501, 1156433.4.peg.1917, 1156433.4.peg.864, 1156433.4.peg.1277